Pathway: Carbon fixation in photosynthetic organisms - Candidatus Phytoplasma vitis
KEGG pathway pvh00710
Organism: Candidatus Phytoplasma vitis (Prokaryotes > Bacteria > Mycoplasmatota > Phytoplasma)
Projected from a reference pathway through KEGG orthologs, so not all of it need apply to this organism.
Only part of this genome's gene assignments is listed here.
Class: Metabolism > Energy metabolism

Reactions
* 3-Phospho-D-glyceroyl phosphate => D-Glyceraldehyde 3-phosphate. D-Glyceraldehyde 3-phosphate + Orthophosphate + NAD+ <=> 3-Phospho-D-glyceroyl phosphate + NADH + H+ (R01061, EC 1.2.1.12). Catalysed by glyceraldehyde 3-phosphate dehydrogenase (phosphorylating): gap (M6G77_00495).
* D-Glyceraldehyde 3-phosphate <=> Glycerone phosphate (R01015, EC 5.3.1.1). Catalysed by triosephosphate isomerase (TIM): tpiA (M6G77_00740).
* D-Glyceraldehyde 3-phosphate + Glycerone phosphate => D-Fructose 1,6-bisphosphate. D-Fructose 1,6-bisphosphate <=> Glycerone phosphate + D-Glyceraldehyde 3-phosphate (R01068, EC 4.1.2.13). Catalysed by fructose-bisphosphate aldolase, class II: fba (M6G77_00500).
* D-Erythrose 4-phosphate + Glycerone phosphate => Sedoheptulose 1,7-bisphosphate. Sedoheptulose 1,7-bisphosphate <=> Glycerone phosphate + D-Erythrose 4-phosphate (R01829, EC 4.1.2.13). Catalysed by fructose-bisphosphate aldolase, class II: fba.
